Pathway: Glycolysis / Gluconeogenesis - Hymenobacter sublimis
KEGG pathway hsb00010
Organism: Hymenobacter sublimis (Prokaryotes > Bacteria > Bacteroidota > Hymenobacter)
Derived from the reference map by orthology, which does not show that the pathway is active here.
Class: Metabolism > Carbohydrate metabolism

Glycolysis is the process of converting glucose into pyruvate and generating small amounts of ATP (energy) and NADH (reducing power). It is a central pathway that produces important precursor metabolites: six-carbon compounds of glucose-6P and fructose-6P and three-carbon compounds of glycerone-P, glyceraldehyde-3P, glycerate-3P, phosphoenolpyruvate, and pyruvate. Acetyl-CoA, another important precursor metabolite, is produced by oxidative decarboxylation of pyruvate. When the enzyme genes of this pathway are examined in completely sequenced genomes, the reaction steps of three-carbon compounds from glycerone-P to pyruvate form a conserved core module, which is found in almost all organisms and which sometimes contains operon structures in bacterial genomes. Gluconeogenesis is a synthesis pathway of glucose from noncarbohydrate precursors. It is essentially a reversal of glycolysis with minor variations of alternative paths.

[Gluconeogenesis, oxaloacetate => fructose-6P (module M00003, complete in this genome)]
1. Oxaloacetate => Phosphoenolpyruvate. ATP + Oxaloacetate <=> ADP + Phosphoenolpyruvate + CO2 (R00341, EC 4.1.1.49). Catalysed by phosphoenolpyruvate carboxykinase (ATP): pckA (MWH26_09365).
2. Phosphoenolpyruvate <=> 2-Phospho-D-glycerate. 2-Phospho-D-glycerate <=> Phosphoenolpyruvate + H2O (R00658, EC 4.2.1.11). Catalysed by enolase 1/2/3: eno (MWH26_14770).
3. 2-Phospho-D-glycerate <=> 3-Phospho-D-glycerate (R01518, EC 5.4.2.12). Catalysed by 2,3-bisphosphoglycerate-independent phosphoglycerate mutase: gpmI (MWH26_17510).
4. 3-Phospho-D-glycerate <=> 3-Phospho-D-glyceroyl phosphate. ATP + 3-Phospho-D-glycerate <=> ADP + 3-Phospho-D-glyceroyl phosphate (R01512, EC 2.7.2.3). Catalysed by phosphoglycerate kinase: MWH26_04550.
5. 3-Phospho-D-glyceroyl phosphate <=> D-Glyceraldehyde 3-phosphate. D-Glyceraldehyde 3-phosphate + Orthophosphate + NAD+ <=> 3-Phospho-D-glyceroyl phosphate + NADH + H+ (R01061, EC 1.2.1.12). Catalysed by glyceraldehyde 3-phosphate dehydrogenase (phosphorylating): gap (MWH26_09965).
6. D-Glyceraldehyde 3-phosphate <=> Glycerone phosphate (R01015, EC 5.3.1.1). Catalysed by triosephosphate isomerase (TIM): tpiA (MWH26_00885).
7. Glycerone phosphate + D-Glyceraldehyde 3-phosphate <=> D-Fructose 1,6-bisphosphate. D-Fructose 1,6-bisphosphate <=> Glycerone phosphate + D-Glyceraldehyde 3-phosphate (R01068, EC 4.1.2.13). Catalysed by fructose-bisphosphate aldolase, class II: fbaA (MWH26_02460); fructose-bisphosphate aldolase, class I: MWH26_13870.
8. D-Fructose 1,6-bisphosphate => D-Fructose 6-phosphate. D-Fructose 1,6-bisphosphate + H2O <=> D-Fructose 6-phosphate + Orthophosphate (R00762, EC 3.1.3.11). Catalysed by fructose-1,6-bisphosphatase I: fbp (MWH26_05220), fbp (MWH26_07210).

[Pyruvate oxidation, pyruvate => acetyl-CoA (module M00307, complete in this genome)]
1. Pyruvate + Thiamin diphosphate => 2-(alpha-Hydroxyethyl)thiamine diphosphate. Pyruvate + Thiamin diphosphate <=> 2-(alpha-Hydroxyethyl)thiamine diphosphate + CO2 (R00014, EC 1.2.4.1). Catalysed by pyruvate dehydrogenase E1 component subunit alpha: pdhA (MWH26_18155); pyruvate dehydrogenase E1 component subunit beta: MWH26_06555.
2. 2-(alpha-Hydroxyethyl)thiamine diphosphate + Enzyme N6-(lipoyl)lysine <=> [Dihydrolipoyllysine-residue acetyltransferase] S-acetyldihydrolipoyllysine + Thiamin diphosphate (R03270, EC 1.2.4.1). Catalysed by pyruvate dehydrogenase E1 component subunit alpha: pdhA; pyruvate dehydrogenase E1 component subunit beta: MWH26_06555.
3. [Dihydrolipoyllysine-residue acetyltransferase] S-acetyldihydrolipoyllysine <=> Acetyl-CoA + Enzyme N6-(dihydrolipoyl)lysine. Acetyl-CoA + Enzyme N6-(dihydrolipoyl)lysine <=> CoA + [Dihydrolipoyllysine-residue acetyltransferase] S-acetyldihydrolipoyllysine (R02569, EC 2.3.1.12). Catalysed by pyruvate dehydrogenase E2 component (dihydrolipoyllysine-residue acetyltransferase): MWH26_11825.
- Alternative to steps 1-3: Pyruvate => Acetyl-CoA. Pyruvate + CoA + NAD+ <=> Acetyl-CoA + CO2 + NADH + H+ (R00209, EC 1.2.1.104). Catalysed by pyruvate dehydrogenase E1 component subunit alpha: pdhA; pyruvate dehydrogenase E1 component subunit beta: MWH26_06555; dihydrolipoyl dehydrogenase: lpdA (MWH26_03715), lpdA (MWH26_16395); pyruvate dehydrogenase E2 component (dihydrolipoyllysine-residue acetyltransferase): MWH26_11825.
4. Enzyme N6-(dihydrolipoyl)lysine <=> Enzyme N6-(lipoyl)lysine. Enzyme N6-(dihydrolipoyl)lysine + NAD+ <=> Enzyme N6-(lipoyl)lysine + NADH + H+ (R07618, EC 1.8.1.4). Catalysed by dihydrolipoyl dehydrogenase: lpdA.

[Glycolysis (Embden-Meyerhof pathway), glucose => pyruvate (module M00001, partly present)]
1. alpha-D-Glucose => alpha-D-Glucose 6-phosphate. Reaction R01786 or R02189 or R09085. No gene is listed for this step.
2. alpha-D-Glucose 6-phosphate <=> D-Fructose 6-phosphate (R13199, EC 5.3.1.9). Catalysed by glucose-6-phosphate isomerase: MWH26_05375.
3. D-Fructose 6-phosphate => D-Fructose 1,6-bisphosphate. ATP + D-Fructose 6-phosphate <=> ADP + D-Fructose 1,6-bisphosphate (R00756, EC 2.7.1.11). Catalysed by 6-phosphofructokinase 1: pfkA (MWH26_10365); 6-phosphofructokinase 2: MWH26_01615.
4. D-Fructose 1,6-bisphosphate <=> Glycerone phosphate + D-Glyceraldehyde 3-phosphate. Reaction R01068 (fbaA, MWH26_13870), as in step 7 of module M00003.
5. Glycerone phosphate <=> D-Glyceraldehyde 3-phosphate. Reaction R01015 (tpiA), as in step 6 of module M00003.
6. D-Glyceraldehyde 3-phosphate <=> 3-Phospho-D-glyceroyl phosphate. Reaction R01061 (gap), as in step 5 of module M00003.
7. 3-Phospho-D-glyceroyl phosphate <=> 3-Phospho-D-glycerate. Reaction R01512 (MWH26_04550), as in step 4 of module M00003.
8. 3-Phospho-D-glycerate <=> 2-Phospho-D-glycerate. Reaction R01518 (gpmI), as in step 3 of module M00003.
9. 2-Phospho-D-glycerate <=> Phosphoenolpyruvate. Reaction R00658 (eno), as in step 2 of module M00003.
10. Phosphoenolpyruvate => Pyruvate. ATP + Pyruvate <=> ADP + Phosphoenolpyruvate (R00200, EC 2.7.1.40). Catalysed by pyruvate kinase: pyk (MWH26_02425).

[Further reactions]
- alpha-D-Glucose <=> beta-D-Glucose (R01602, EC 5.1.3.3). Catalysed by aldose 1-epimerase: MWH26_01890, MWH26_11020.
- alpha-D-Glucose 6-phosphate <=> beta-D-Glucose 6-phosphate (R02739, EC 5.3.1.9). Catalysed by glucose-6-phosphate isomerase: MWH26_05375.
- alpha-D-Glucose 6-phosphate <=> beta-D-Fructose 6-phosphate (R02740, EC 5.3.1.9). Catalysed by glucose-6-phosphate isomerase: MWH26_05375.
- Acetate => Acetyl-CoA. ATP + Acetate + CoA <=> AMP + Diphosphate + Acetyl-CoA (R00235, EC 6.2.1.1). Catalysed by acetyl-CoA synthetase: acs (MWH26_07565).
- Acetaldehyde <=> Acetate. Acetaldehyde + NAD+ + H2O <=> Acetate + NADH + H+ (R00710, EC 1.2.1.3). Catalysed by aldehyde dehydrogenase (NAD+): MWH26_16285.
- Ethanol <=> Acetaldehyde. Ethanol + NADP+ <=> Acetaldehyde + NADPH + H+ (R00746, EC 1.1.1.2). Catalysed by alcohol dehydrogenase (NADP+): MWH26_01760, MWH26_04910.
- D-Glucose 1-phosphate => alpha-D-Glucose. D-Glucose 1-phosphate + H2O <=> alpha-D-Glucose + Orthophosphate (R00947, EC 3.1.3.10). Catalysed by glucose-1-phosphatase: MWH26_04565.
- D-Glucose 1-phosphate <=> alpha-D-Glucose 6-phosphate (R00959, EC 5.4.2.2). Catalysed by phosphoglucomutase: MWH26_11485.

[Compounds on the reference map, across all species]
Pyruvate; Acetyl-CoA; D-Glucose; Acetate; Oxaloacetate; Thiamin diphosphate; Phosphoenolpyruvate; Acetaldehyde; D-Fructose 6-phosphate; D-Glucose 1-phosphate; Glycerone phosphate; D-Glyceraldehyde 3-phosphate; (S)-Lactate; 3-Phospho-D-glycerate; beta-D-Glucose; 3-Phospho-D-glyceroyl phosphate; alpha-D-Glucose; D-Fructose 1,6-bisphosphate; Ethanol; 2-Phospho-D-glycerate; alpha-D-Glucose 6-phosphate; 2,3-Bisphospho-D-glycerate; beta-D-Glucose 6-phosphate; Salicin; 2-(alpha-Hydroxyethyl)thiamine diphosphate; Arbutin; Arbutin 6-phosphate; Salicin 6-phosphate; Enzyme N6-(lipoyl)lysine; Enzyme N6-(dihydrolipoyl)lysine; [Dihydrolipoyllysine-residue acetyltransferase] S-acetyldihydrolipoyllysine

[Modules complete in this genome]
- Glycolysis, core module involving three-carbon compounds (M00002)
- Gluconeogenesis, oxaloacetate => fructose-6P (M00003)
- Pyruvate oxidation, pyruvate => acetyl-CoA (M00307)

[Related pathways]
- Citrate cycle (TCA cycle); Pentose phosphate pathway; Starch and sucrose metabolism; Pyruvate metabolism; Propanoate metabolism; Carbon fixation by Calvin cycle
